AGORA2 Megasphaera elsdenii DSM 20460: Lysine metabolism
Organism: Megasphaera elsdenii DSM 20460
11 reactions and 11 genes.
Reactions are grouped by the subsystem they have in other AGORA2 strains.

reaction | equation | compartment | EC | gene rule | PMID
4-hydroxy-tetrahydrodipicolinate synthase | L-Aspartate 4-semialdehyde + Pyruvate ⇌ 4-hydroxy-tetrahydrodipicolinate + H2O + H+ | cytoplasm | - | 907.4.1375.peg | -
4-hydroxy-tetrahydrodipicolinate reductase | 4-hydroxy-tetrahydrodipicolinate + H+ + NADH ⇌ H2O + NAD+ + 2,3,4,5-Tetrahydrodipicolinate | cytoplasm | - | 907.4.1373.peg | -
L,L-diaminopimelate aminotransferase | LL-2,6-Diaminoheptanedioate + 2-Oxoglutarate ⇌ L-glutamate + H2O + H+ + 2,3,4,5-Tetrahydrodipicolinate | cytoplasm | 2.6.1.83 | g.28311.CDS.631 | -
Acetyl-L,L-diaminopimelate aminotransferase | 2-Oxoglutarate + N6-Acetyl-LL-2,6-diaminoheptanedioate ⇌ N Acetyl L 2 amino 6 oxopimelate + L-glutamate | cytoplasm | 2.6.1.- | 907.4.1338.peg or 907.4.629.peg | -
5-aminopentanoate:2-oxoglutarate aminotransferase | 5-Aminopentanoate + 2-Oxoglutarate ⇌ L-glutamate + 5-Oxopentanoate | cytoplasm | 2.6.1.48 | - | -
Dihydrodipicolinate reductase (NADPH), reversible | 2,3-Dihydrodipicolinate + H+ + NADPH ⇌ NADP+ + 2,3,4,5-Tetrahydrodipicolinate | cytoplasm | 1.3.1.26 | - | -
N-acetyl-L,L-diaminopimelate deacetylase | H2O + N6-Acetyl-LL-2,6-diaminoheptanedioate ⇌ LL-2,6-Diaminoheptanedioate + Acetate | cytoplasm | 3.5.1.47 | 907.4.850_17.peg | -
diaminopimelate epimerase | LL-2,6-Diaminoheptanedioate ⇌ meso-2,6-Diaminoheptanedioate | cytoplasm | 5.1.1.7 | g.28311.CDS.566 | -
diaminopimelate decarboxylase | meso-2,6-Diaminoheptanedioate + H+ → CO2 + L-lysine | cytoplasm | 4.1.1.20 | 907.4.1946_21.peg or 907.4.2009_22.peg | -
lysine decarboxylase | H+ + L-lysine → 1,5-Diaminopentane + CO2 | cytoplasm | 4.1.1.18 | g.28311.CDS.467 | -
L-2-Amino-6-oxopimelate conversion to 2,3,4,5-Tetrahydrodipicolinate (spontaneous) | L-2-Amino-6-oxopimelate → H2O + H+ + 2,3,4,5-Tetrahydrodipicolinate | cytoplasm | - | 907.4.43_12.peg | -

Genes: g.28311.CDS.631, 907.4.1373.peg, 907.4.1375.peg, 907.4.1338.peg, 907.4.629.peg, 907.4.850_17.peg, 907.4.1946_21.peg, 907.4.2009_22.peg, g.28311.CDS.566, 907.4.43_12.peg, g.28311.CDS.467